Target: Paxip1
Organism: Rattus norvegicus (translated from human by orthology)
Identifier: D3ZSX6

Regulation collected from pathway and interaction resources:
Tp53bp1 activates Paxip1 [BioGRID, HINT, HPRD, IntAct, SPIKE; PMID 14576432, 15456759, 17690115, 19414588, 19481982]
Atr acts on Paxip1 [SPIKE; PMID 17478428]
Binding partners, no direction known: A0A8I5ZYY0 [HINT, Lit-BM-17; PMID 22064073]; A6IC52 [HINT, IntAct; PMID 17178841, 17500065, 17925232, 33961781]; A6J3X1 [HINT, Lit-BM-17; PMID 22064073]; A6KLN9 [HINT, Lit-BM-17; PMID 22064073]; A6KNB5 [HINT, Lit-BM-17; PMID 22064073]; Ash2l [HINT, IntAct; PMID 17178841, 17500065, 17925232, 33961781]; H2ac18 [HINT, Lit-BM-17; PMID 22064073]; H2ac25 [HINT, Lit-BM-17; PMID 22064073]; H2aj [HINT, Lit-BM-17; PMID 22064073]; Hist1h2anl2 [HINT, Lit-BM-17; PMID 22064073]; Wdr5 [HINT, IntAct; PMID 17178841, 17500065, 17925232, 33961781]